# SapurV1A.0608s0210 targets (part 2 of 2)

Organism: Salix purpurea
Source: PlantRegMap
Method: promoter scan with the factor's binding motif, no further support

Genes with the motif in their promoter, continued:
SapurV1A.0171s0250, SapurV1A.0147s0500, SapurV1A.0004s0100, SapurV1A.0163s0060, SapurV1A.0381s0140, SapurV1A.0757s0050, SapurV1A.0077s0490, SapurV1A.0521s0110, SapurV1A.0060s0740, SapurV1A.2756s0040, SapurV1A.0356s0300, SapurV1A.0309s0080, SapurV1A.0165s0200, SapurV1A.0076s0520, SapurV1A.0423s0070, SapurV1A.0028s0230, SapurV1A.0103s0330, SapurV1A.0123s0340, SapurV1A.0773s0100, SapurV1A.0107s0020, SapurV1A.0376s0190, SapurV1A.0172s0330, SapurV1A.0346s0140, SapurV1A.3584s0010, SapurV1A.0720s0160,
SapurV1A.0248s0130, SapurV1A.0024s0630, SapurV1A.0282s0300, SapurV1A.0913s0090, SapurV1A.1856s0010, SapurV1A.0518s0230, SapurV1A.0168s0210, SapurV1A.0700s0020, SapurV1A.0011s0410, SapurV1A.0827s0030, SapurV1A.0805s0160, SapurV1A.2471s0020, SapurV1A.0629s0210, SapurV1A.0704s0110, SapurV1A.0476s0130, SapurV1A.0489s0030, SapurV1A.0077s0180, SapurV1A.4612s0010, SapurV1A.0458s0210, SapurV1A.0048s0550, SapurV1A.2070s0010, SapurV1A.0048s0740, SapurV1A.0424s0210, SapurV1A.0080s0290, SapurV1A.0928s0110,
SapurV1A.0172s0340, SapurV1A.2336s0020, SapurV1A.0222s0400, SapurV1A.6698s0010, SapurV1A.0463s0160, SapurV1A.0754s0160, SapurV1A.0171s0430, SapurV1A.3362s0020, SapurV1A.0139s0170, SapurV1A.1289s0030, SapurV1A.1700s0010, SapurV1A.0478s0200, SapurV1A.0115s0280, SapurV1A.0278s0160, SapurV1A.0726s0110, SapurV1A.1206s0050, SapurV1A.0806s0260, SapurV1A.0001s1080, SapurV1A.0274s0040, SapurV1A.0759s0070, SapurV1A.0182s0120, SapurV1A.6501s0010, SapurV1A.0557s0250, SapurV1A.0061s0310, SapurV1A.0187s0210,
SapurV1A.0575s0020, SapurV1A.0525s0090, SapurV1A.0298s0320, SapurV1A.0113s0490, SapurV1A.0093s0180, SapurV1A.1081s0030, SapurV1A.0161s0130, SapurV1A.0911s0080, SapurV1A.0042s0050, SapurV1A.0138s0190, SapurV1A.1656s0040, SapurV1A.0089s0610, SapurV1A.0098s0170, SapurV1A.0032s0620, SapurV1A.0493s0120, SapurV1A.0320s0140, SapurV1A.3228s0040, SapurV1A.1154s0020, SapurV1A.1173s0030, SapurV1A.0702s0020, SapurV1A.0514s0080, SapurV1A.0190s0220, SapurV1A.0036s0150, SapurV1A.0124s0390, SapurV1A.0271s0100,
SapurV1A.0273s0070, SapurV1A.0269s0070, SapurV1A.0407s0040, SapurV1A.1107s0030, SapurV1A.0425s0250, SapurV1A.0251s0170, SapurV1A.0048s0100, SapurV1A.0005s0400, SapurV1A.0102s0050, SapurV1A.1464s0060, SapurV1A.2128s0030, SapurV1A.0594s0090, SapurV1A.0382s0010, SapurV1A.0224s0060, SapurV1A.0050s0400, SapurV1A.0879s0040, SapurV1A.0068s0230, SapurV1A.0762s0060, SapurV1A.1530s0040, SapurV1A.0004s1000, SapurV1A.0085s0470, SapurV1A.0277s0020, SapurV1A.0953s0070, SapurV1A.4377s0020, SapurV1A.3582s0030,
SapurV1A.6525s0010, SapurV1A.1790s0010, SapurV1A.0062s0350, SapurV1A.0088s0420, SapurV1A.1365s0050, SapurV1A.0014s0960, SapurV1A.1237s0050, SapurV1A.7550s0010, SapurV1A.0288s0220, SapurV1A.0800s0140, SapurV1A.0064s0470, SapurV1A.0052s0190, SapurV1A.0656s0200, SapurV1A.0097s0120, SapurV1A.1414s0020, SapurV1A.0029s0720, SapurV1A.0569s0170, SapurV1A.1104s0030, SapurV1A.0970s0010, SapurV1A.0167s0280, SapurV1A.0253s0320, SapurV1A.0468s0210, SapurV1A.0539s0190, SapurV1A.0186s0160, SapurV1A.0137s0190,
SapurV1A.0070s0690, SapurV1A.0422s0220, SapurV1A.0267s0330, SapurV1A.0523s0020, SapurV1A.0686s0130, SapurV1A.0035s0420, SapurV1A.0672s0050, SapurV1A.0037s0300, SapurV1A.0879s0020, SapurV1A.2753s0020, SapurV1A.0094s0100, SapurV1A.0626s0160, SapurV1A.0810s0200, SapurV1A.2032s0010, SapurV1A.0155s0280, SapurV1A.1014s0030, SapurV1A.1101s0060, SapurV1A.0122s0400, SapurV1A.0951s0040, SapurV1A.0771s0060, SapurV1A.0044s0680, SapurV1A.0019s1120, SapurV1A.1225s0090, SapurV1A.0544s0270, SapurV1A.0345s0290,
SapurV1A.3788s0010, SapurV1A.0249s0220, SapurV1A.0148s0090, SapurV1A.0093s0520, SapurV1A.2078s0030, SapurV1A.0089s0670, SapurV1A.1617s0030, SapurV1A.0330s0140, SapurV1A.0198s0110, SapurV1A.0007s0610, SapurV1A.6694s0010, SapurV1A.0881s0040, SapurV1A.0002s0460, SapurV1A.0053s0160, SapurV1A.0651s0080, SapurV1A.0077s0360, SapurV1A.0200s0470, SapurV1A.0222s0260, SapurV1A.0557s0310, SapurV1A.1333s0020, SapurV1A.1499s0060, SapurV1A.0002s0490, SapurV1A.0087s0160, SapurV1A.0592s0150, SapurV1A.0285s0300,
SapurV1A.3355s0010, SapurV1A.0059s0120, SapurV1A.0204s0070, SapurV1A.0617s0080, SapurV1A.0109s0040, SapurV1A.0637s0160, SapurV1A.0112s0150, SapurV1A.1357s0070, SapurV1A.0392s0280, SapurV1A.0338s0300, SapurV1A.1869s0050, SapurV1A.0060s0750, SapurV1A.0042s0270, SapurV1A.0464s0140, SapurV1A.0492s0020, SapurV1A.1134s0060, SapurV1A.0681s0050, SapurV1A.0106s0420, SapurV1A.0332s0270, SapurV1A.0050s0160, SapurV1A.0052s0900, SapurV1A.3899s0020, SapurV1A.0158s0510, SapurV1A.0468s0220, SapurV1A.0418s0160,
SapurV1A.0166s0510, SapurV1A.4072s0010, SapurV1A.2146s0020, SapurV1A.0063s0030, SapurV1A.2176s0020, SapurV1A.1030s0110, SapurV1A.0338s0190, SapurV1A.1723s0030, SapurV1A.0487s0070, SapurV1A.0104s0030, SapurV1A.1638s0060, SapurV1A.1203s0040, SapurV1A.0189s0050, SapurV1A.1421s0010, SapurV1A.1383s0070, SapurV1A.0080s0280, SapurV1A.0961s0150, SapurV1A.0580s0060, SapurV1A.0430s0220, SapurV1A.0073s0480, SapurV1A.0114s0180, SapurV1A.0053s0010, SapurV1A.0477s0200, SapurV1A.0342s0180, SapurV1A.0524s0170,
SapurV1A.0149s0440, SapurV1A.2806s0020, SapurV1A.0604s0140, SapurV1A.0640s0130, SapurV1A.1409s0020, SapurV1A.1856s0050, SapurV1A.0119s0110, SapurV1A.0006s0940, SapurV1A.0070s0120, SapurV1A.0163s0200, SapurV1A.0642s0080, SapurV1A.0105s0430, SapurV1A.0041s0530, SapurV1A.0351s0070, SapurV1A.1245s0030, SapurV1A.0158s0200, SapurV1A.0158s0050, SapurV1A.0920s0070, SapurV1A.0776s0010, SapurV1A.0193s0070, SapurV1A.2369s0040, SapurV1A.0028s0110, SapurV1A.0825s0050, SapurV1A.0113s0210, SapurV1A.0778s0040,
SapurV1A.0106s0400, SapurV1A.0175s0010, SapurV1A.0101s0010, SapurV1A.0010s0840, SapurV1A.0875s0020, SapurV1A.0544s0070, SapurV1A.0946s0050, SapurV1A.0650s0090, SapurV1A.0561s0180, SapurV1A.0060s0370, SapurV1A.0699s0110, SapurV1A.0730s0070, SapurV1A.0644s0110, SapurV1A.0093s0290, SapurV1A.0963s0030, SapurV1A.0193s0100, SapurV1A.5869s0010, SapurV1A.1845s0030, SapurV1A.0263s0070, SapurV1A.0028s0170, SapurV1A.0316s0100, SapurV1A.1499s0080, SapurV1A.0003s0150, SapurV1A.0447s0100, SapurV1A.0046s0100,
SapurV1A.0029s0510, SapurV1A.0210s0180, SapurV1A.0122s0050, SapurV1A.0957s0140, SapurV1A.0254s0210, SapurV1A.1838s0020, SapurV1A.0260s0170, SapurV1A.5725s0010, SapurV1A.0423s0080, SapurV1A.0001s2410, SapurV1A.0014s0710, SapurV1A.0214s0350, SapurV1A.0444s0280, SapurV1A.1463s0040, SapurV1A.1645s0020, SapurV1A.1070s0090, SapurV1A.1156s0170, SapurV1A.2003s0040, SapurV1A.0208s0190, SapurV1A.0993s0020, SapurV1A.1505s0040, SapurV1A.0244s0110, SapurV1A.1006s0010, SapurV1A.0076s0500, SapurV1A.1332s0050,
SapurV1A.0009s0870, SapurV1A.0213s0270, SapurV1A.0357s0160, SapurV1A.0172s0100, SapurV1A.1284s0070, SapurV1A.2362s0020, SapurV1A.0707s0100, SapurV1A.0098s0060, SapurV1A.0449s0190, SapurV1A.0311s0080, SapurV1A.1318s0080, SapurV1A.0019s0640, SapurV1A.0042s0230, SapurV1A.0794s0140, SapurV1A.0070s0040, SapurV1A.0137s0180, SapurV1A.0327s0280, SapurV1A.1308s0020, SapurV1A.0490s0290, SapurV1A.1188s0060, SapurV1A.0288s0130, SapurV1A.4906s0010, SapurV1A.0013s0060, SapurV1A.0006s1480, SapurV1A.0724s0090,
SapurV1A.0124s0050, SapurV1A.0232s0030, SapurV1A.0727s0090, SapurV1A.1428s0070, SapurV1A.3168s0020, SapurV1A.0623s0060, SapurV1A.0038s0820, SapurV1A.0028s0500, SapurV1A.0368s0040, SapurV1A.2511s0010, SapurV1A.0980s0070, SapurV1A.1087s0070, SapurV1A.1567s0010, SapurV1A.0637s0170, SapurV1A.0791s0120, SapurV1A.3228s0050, SapurV1A.0085s0320, SapurV1A.0124s0120, SapurV1A.0077s0570, SapurV1A.0120s0400, SapurV1A.0082s0120, SapurV1A.0219s0080, SapurV1A.0804s0110, SapurV1A.0494s0120, SapurV1A.0390s0080,
SapurV1A.0386s0010, SapurV1A.0052s0650, SapurV1A.0322s0150, SapurV1A.0077s0290, SapurV1A.0389s0110, SapurV1A.0690s0210, SapurV1A.0972s0040, SapurV1A.0176s0410, SapurV1A.1205s0060, SapurV1A.1009s0030, SapurV1A.0888s0150, SapurV1A.0752s0060, SapurV1A.0487s0190, SapurV1A.0244s0150, SapurV1A.0107s0090, SapurV1A.0550s0230, SapurV1A.0436s0050, SapurV1A.0266s0350, SapurV1A.0186s0060, SapurV1A.0093s0390, SapurV1A.0028s0160, SapurV1A.0487s0090, SapurV1A.1453s0010, SapurV1A.0193s0060, SapurV1A.0544s0260,
SapurV1A.1450s0070, SapurV1A.1701s0070, SapurV1A.2215s0010, SapurV1A.0054s0420, SapurV1A.0290s0240, SapurV1A.0099s0070, SapurV1A.1366s0080, SapurV1A.4401s0010, SapurV1A.1088s0020, SapurV1A.1381s0020, SapurV1A.2931s0010, SapurV1A.0003s0710, SapurV1A.0258s0320, SapurV1A.0619s0160, SapurV1A.0571s0110, SapurV1A.0114s0400, SapurV1A.0045s0220, SapurV1A.0070s0280, SapurV1A.0397s0010, SapurV1A.0382s0080, SapurV1A.1266s0010, SapurV1A.0043s0600, SapurV1A.0040s0430, SapurV1A.0089s0100, SapurV1A.0269s0260,
SapurV1A.0164s0090, SapurV1A.0053s0690, SapurV1A.0009s1300, SapurV1A.0192s0280, SapurV1A.5170s0010, SapurV1A.0088s0380, SapurV1A.0872s0020, SapurV1A.0865s0110, SapurV1A.0075s0130, SapurV1A.1043s0080, SapurV1A.0767s0060, SapurV1A.0244s0230, SapurV1A.0708s0200, SapurV1A.1076s0050, SapurV1A.0187s0340, SapurV1A.0345s0260, SapurV1A.0231s0180, SapurV1A.0233s0250, SapurV1A.1595s0020, SapurV1A.2666s0020, SapurV1A.0019s0950, SapurV1A.0356s0310, SapurV1A.2143s0010, SapurV1A.0011s0430, SapurV1A.0672s0030,
SapurV1A.1176s0060, SapurV1A.1115s0040, SapurV1A.0115s0200, SapurV1A.0690s0190, SapurV1A.1324s0040, SapurV1A.0254s0190, SapurV1A.0397s0250, SapurV1A.0126s0220, SapurV1A.0436s0150, SapurV1A.0662s0150, SapurV1A.0016s0210, SapurV1A.0691s0140, SapurV1A.4681s0010, SapurV1A.0400s0100, SapurV1A.2028s0040, SapurV1A.3213s0010, SapurV1A.0403s0020, SapurV1A.0046s0220, SapurV1A.0644s0010, SapurV1A.0086s0170, SapurV1A.1129s0050, SapurV1A.0107s0430, SapurV1A.0499s0140, SapurV1A.0159s0100, SapurV1A.1383s0060,
SapurV1A.1342s0110, SapurV1A.0038s0190, SapurV1A.0266s0520, SapurV1A.0167s0400, SapurV1A.0632s0120, SapurV1A.0414s0050, SapurV1A.0625s0030, SapurV1A.0128s0380, SapurV1A.0540s0130, SapurV1A.0219s0170, SapurV1A.0913s0080, SapurV1A.1497s0050, SapurV1A.0069s0240, SapurV1A.0419s0070, SapurV1A.0270s0280, SapurV1A.0019s0160, SapurV1A.0234s0010, SapurV1A.0733s0100, SapurV1A.0084s0170, SapurV1A.3693s0010, SapurV1A.0413s0100, SapurV1A.0567s0030, SapurV1A.0494s0080, SapurV1A.3302s0010, SapurV1A.1651s0040,
SapurV1A.0094s0150, SapurV1A.0544s0090, SapurV1A.0082s0470, SapurV1A.0036s0430, SapurV1A.0333s0240, SapurV1A.2516s0020, SapurV1A.0436s0170, SapurV1A.1310s0060, SapurV1A.0023s0070, SapurV1A.1339s0060, SapurV1A.0035s0680, SapurV1A.0119s0500, SapurV1A.0577s0040, SapurV1A.0083s0010, SapurV1A.0017s0160, SapurV1A.0275s0110, SapurV1A.0634s0080, SapurV1A.5073s0010, SapurV1A.0120s0250, SapurV1A.0014s0260, SapurV1A.0958s0040, SapurV1A.0161s0030, SapurV1A.4388s0020, SapurV1A.0037s0240, SapurV1A.0001s0970,
SapurV1A.1271s0010, SapurV1A.0511s0140, SapurV1A.0294s0240, SapurV1A.0815s0080, SapurV1A.1057s0040, SapurV1A.3012s0030, SapurV1A.1775s0030, SapurV1A.0452s0140, SapurV1A.0429s0030, SapurV1A.4585s0020, SapurV1A.0141s0020, SapurV1A.1429s0050, SapurV1A.0249s0210, SapurV1A.0878s0120, SapurV1A.0632s0230, SapurV1A.0011s0040, SapurV1A.0149s0510, SapurV1A.1212s0100, SapurV1A.0527s0260, SapurV1A.1056s0070, SapurV1A.0153s0030, SapurV1A.0958s0050, SapurV1A.0626s0090, SapurV1A.0631s0020, SapurV1A.0196s0240,
SapurV1A.0670s0020, SapurV1A.0017s0550, SapurV1A.0277s0180, SapurV1A.1816s0010, SapurV1A.1015s0050, SapurV1A.0916s0010, SapurV1A.0069s0210, SapurV1A.0088s0200, SapurV1A.0589s0170, SapurV1A.0101s0020, SapurV1A.0006s1020, SapurV1A.0635s0130, SapurV1A.0939s0010, SapurV1A.0593s0090, SapurV1A.0051s0140, SapurV1A.0399s0190, SapurV1A.0570s0080, SapurV1A.0099s0350, SapurV1A.0351s0180, SapurV1A.0714s0040, SapurV1A.0005s0680, SapurV1A.0016s0870, SapurV1A.0740s0040, SapurV1A.1332s0060, SapurV1A.4331s0010,
SapurV1A.0908s0020, SapurV1A.4794s0010, SapurV1A.0061s0340, SapurV1A.0275s0170, SapurV1A.0616s0150, SapurV1A.0879s0100, SapurV1A.4457s0010, SapurV1A.0297s0120, SapurV1A.1630s0010, SapurV1A.0203s0260, SapurV1A.0027s0160, SapurV1A.2762s0010, SapurV1A.0007s0250, SapurV1A.1762s0060, SapurV1A.0114s0040, SapurV1A.0003s0430, SapurV1A.0561s0270, SapurV1A.0633s0170, SapurV1A.0916s0050, SapurV1A.0244s0220, SapurV1A.0066s0300, SapurV1A.0767s0070, SapurV1A.0045s0650, SapurV1A.0053s0480, SapurV1A.0940s0020,
SapurV1A.0248s0300, SapurV1A.2066s0010, SapurV1A.0924s0010, SapurV1A.0004s0500, SapurV1A.0222s0390, SapurV1A.0056s0380, SapurV1A.0684s0020, SapurV1A.0014s0130, SapurV1A.0463s0150, SapurV1A.0194s0250, SapurV1A.3640s0010, SapurV1A.0007s0150, SapurV1A.0268s0290, SapurV1A.1155s0040, SapurV1A.0131s0040, SapurV1A.0200s0290, SapurV1A.0914s0060, SapurV1A.4095s0020, SapurV1A.0365s0060, SapurV1A.0834s0130, SapurV1A.0053s0330, SapurV1A.5271s0020, SapurV1A.0484s0210, SapurV1A.0793s0010, SapurV1A.0065s0150,
SapurV1A.0114s0250, SapurV1A.0017s0070, SapurV1A.0166s0470, SapurV1A.0020s0340, SapurV1A.0226s0360, SapurV1A.0609s0080, SapurV1A.0985s0010, SapurV1A.0511s0100, SapurV1A.0058s0690, SapurV1A.0376s0270, SapurV1A.0231s0150, SapurV1A.1522s0030, SapurV1A.0257s0010, SapurV1A.0933s0010, SapurV1A.0223s0230, SapurV1A.0045s0170, SapurV1A.0383s0070, SapurV1A.0029s0660, SapurV1A.0244s0210, SapurV1A.0112s0180, SapurV1A.0673s0130, SapurV1A.1318s0100, SapurV1A.1409s0080, SapurV1A.0126s0360, SapurV1A.0183s0330,
SapurV1A.1533s0100, SapurV1A.0327s0200, SapurV1A.0924s0080, SapurV1A.2174s0010, SapurV1A.0135s0540, SapurV1A.2918s0010, SapurV1A.1057s0050, SapurV1A.0802s0200, SapurV1A.0481s0030, SapurV1A.0117s0380, SapurV1A.1683s0070, SapurV1A.0455s0140, SapurV1A.0136s0180, SapurV1A.0006s0960, SapurV1A.0215s0320, SapurV1A.0414s0060, SapurV1A.2121s0010, SapurV1A.0109s0030, SapurV1A.0255s0240, SapurV1A.0113s0430, SapurV1A.0189s0320, SapurV1A.1119s0030, SapurV1A.1162s0050, SapurV1A.3109s0020, SapurV1A.3800s0010,
SapurV1A.0343s0040, SapurV1A.0523s0090, SapurV1A.0382s0020, SapurV1A.0029s0530, SapurV1A.0788s0070, SapurV1A.0155s0080, SapurV1A.0016s0480, SapurV1A.0112s0260, SapurV1A.0218s0180, SapurV1A.0005s0080, SapurV1A.0281s0070, SapurV1A.5889s0010, SapurV1A.0456s0010, SapurV1A.3851s0030, SapurV1A.0880s0130, SapurV1A.0658s0040, SapurV1A.1212s0170, SapurV1A.1254s0010, SapurV1A.0188s0370, SapurV1A.0078s0410, SapurV1A.0173s0010, SapurV1A.0163s0100, SapurV1A.2319s0030, SapurV1A.0477s0190, SapurV1A.0056s0520,
SapurV1A.1136s0030, SapurV1A.0106s0480, SapurV1A.0537s0070, SapurV1A.0266s0220, SapurV1A.0880s0010, SapurV1A.0045s0160, SapurV1A.0342s0220, SapurV1A.0279s0240, SapurV1A.1095s0010, SapurV1A.0096s0410, SapurV1A.0354s0100, SapurV1A.0140s0260, SapurV1A.0573s0060, SapurV1A.0923s0070, SapurV1A.4259s0020, SapurV1A.0021s0950, SapurV1A.0016s1110, SapurV1A.0626s0210, SapurV1A.0533s0300, SapurV1A.1830s0030, SapurV1A.1968s0070, SapurV1A.0374s0330, SapurV1A.0395s0250, SapurV1A.0419s0130, SapurV1A.0161s0010,
SapurV1A.0120s0200, SapurV1A.0134s0220, SapurV1A.0988s0090, SapurV1A.0746s0040, SapurV1A.1508s0050, SapurV1A.0443s0080, SapurV1A.0081s0740, SapurV1A.0144s0070, SapurV1A.0301s0010, SapurV1A.0593s0110, SapurV1A.0226s0130, SapurV1A.1226s0020, SapurV1A.1944s0010, SapurV1A.0729s0210, SapurV1A.0621s0050, SapurV1A.0255s0220, SapurV1A.2052s0010, SapurV1A.1227s0010, SapurV1A.0282s0290, SapurV1A.0155s0150, SapurV1A.0351s0020, SapurV1A.0939s0040, SapurV1A.1410s0060, SapurV1A.0554s0160, SapurV1A.0816s0100,
SapurV1A.0044s0550, SapurV1A.0968s0090, SapurV1A.0001s1760, SapurV1A.0128s0230, SapurV1A.0008s0540, SapurV1A.0628s0050, SapurV1A.5859s0020, SapurV1A.1895s0010, SapurV1A.0013s0050, SapurV1A.0657s0180, SapurV1A.0114s0070, SapurV1A.0062s0200, SapurV1A.1886s0020, SapurV1A.4896s0010, SapurV1A.3058s0010, SapurV1A.0869s0090, SapurV1A.0038s0720, SapurV1A.0389s0070, SapurV1A.1551s0030, SapurV1A.0165s0230, SapurV1A.0594s0050, SapurV1A.0016s0760, SapurV1A.0077s0520, SapurV1A.0017s0010, SapurV1A.0016s0270,
SapurV1A.0299s0170, SapurV1A.0355s0080, SapurV1A.0136s0330, SapurV1A.0113s0260, SapurV1A.0110s0360, SapurV1A.0937s0170, SapurV1A.3797s0010, SapurV1A.1085s0040, SapurV1A.0391s0190, SapurV1A.2394s0040, SapurV1A.0185s0290, SapurV1A.0016s1210, SapurV1A.0882s0020, SapurV1A.0430s0210, SapurV1A.1189s0050, SapurV1A.0369s0210, SapurV1A.0027s0650, SapurV1A.0731s0010, SapurV1A.0140s0240, SapurV1A.1627s0020, SapurV1A.0023s0850, SapurV1A.0208s0120, SapurV1A.0119s0260, SapurV1A.3238s0020, SapurV1A.0496s0060,
SapurV1A.0342s0140, SapurV1A.0440s0060, SapurV1A.4442s0010, SapurV1A.0587s0080, SapurV1A.0319s0020, SapurV1A.0040s0130, SapurV1A.0018s0150, SapurV1A.0001s1010, SapurV1A.1994s0010, SapurV1A.0022s0020, SapurV1A.0029s0180, SapurV1A.0756s0060, SapurV1A.0671s0090, SapurV1A.0107s0350, SapurV1A.1240s0040, SapurV1A.0391s0250, SapurV1A.0876s0060, SapurV1A.0017s0760, SapurV1A.0283s0310, SapurV1A.0798s0200, SapurV1A.0283s0210, SapurV1A.1151s0060, SapurV1A.0221s0050, SapurV1A.0127s0230, SapurV1A.0085s0100,
SapurV1A.1183s0080, SapurV1A.0777s0150, SapurV1A.0211s0020, SapurV1A.0439s0260, SapurV1A.1677s0010, SapurV1A.0409s0040, SapurV1A.2744s0020, SapurV1A.0450s0180, SapurV1A.0186s0040, SapurV1A.0862s0050, SapurV1A.0343s0090, SapurV1A.3508s0020, SapurV1A.0587s0170, SapurV1A.2868s0040, SapurV1A.2030s0010, SapurV1A.0079s0230, SapurV1A.0566s0050, SapurV1A.1133s0040, SapurV1A.0011s0250, SapurV1A.0135s0330, SapurV1A.0512s0010, SapurV1A.0316s0030, SapurV1A.0012s0410, SapurV1A.0005s0740, SapurV1A.3386s0030,
SapurV1A.0036s0350, SapurV1A.0028s0190, SapurV1A.4022s0010, SapurV1A.1306s0030, SapurV1A.3905s0010
